Transport in Holophaga foetida DSM 6591
Subsystem of EMBL GEMs Holophaga foetida DSM 6591, a genome-scale metabolic model of Holophaga foetida DSM 6591. It holds 45 reactions and 31 genes.
The model file names no subsystems; reactions are grouped by the subsystem or pathway that their identifiers have in BiGG, VMH, KEGG or MetaCyc, so a group may be only a fragment of its pathway.

1. 2 Phosphoglycolate transport inout via proton symport (2PGLYCt6)
   H+ [extracellular space] + 2-Phosphoglycolate [extracellular space] ⇌ 2-Phosphoglycolate [cytosol] + H+ [cytosol]

2. 3  AMP transport inout via proton symport (3AMPt6)
   3'-AMP [extracellular space] + H+ [extracellular space] ⇌ H+ [cytosol] + 3'-AMP [cytosol]

3. 3  CMP transport in via proton symport (3CMPt6)
   3'-cmp [extracellular space] + H+ [extracellular space] ⇌ H+ [cytosol] + 3'-cmp [cytosol]

4. Guanosine 3  phsophate transport inout via proton symport (3GMPt6)
   3'-GMP [extracellular space] + H+ [extracellular space] ⇌ H+ [cytosol] + 3'-GMP [cytosol]

5. 3  UMP transport in via proton symport (3UMPt6)
   3'-UMP [extracellular space] + H+ [extracellular space] ⇌ H+ [cytosol] + 3'-UMP [cytosol]

6. L-alanine transport via ABC system (ALAabc)
   ATP [cytosol] + H2O [cytosol] + L-Alanine [extracellular space] → ADP [cytosol] + L-Alanine [cytosol] + H+ [cytosol] + Phosphate [cytosol]
   Genes: WP_005037048.1 and WP_005037050.1 and WP_005037052.1 and WP_005037054.1 and WP_005037056.1

7. Cadminum transport out via antiport (CD2t4)
   Cadmium [cytosol] + H+ [extracellular space] + Potassium [extracellular space] → H+ [cytosol] + Potassium [cytosol] + Cadmium [extracellular space]
   Genes: WP_005037944.1

8. Oligo-cellulose (6) transport via ABC system (CEL6abc)
   ATP [cytosol] + H2O [cytosol] + Cellulose (n=6 repeating units) [extracellular space] → ADP [cytosol] + H+ [cytosol] + Phosphate [cytosol] + Cellulose (n=6 repeating units) [cytosol]

9. Choline sulfate transport in via ABC system (CHOLSabc_1)
   ATP [cytosol] + H2O [cytosol] + Choline sulfate [extracellular space] → ADP [cytosol] + H+ [cytosol] + Phosphate [cytosol] + Choline sulfate [cytosol]

10. Citrate transport in via Ni complex (CITt12)
   Citrate [extracellular space] + H+ [extracellular space] + Nickel [extracellular space] → Citrate [cytosol] + H+ [cytosol] + Nickel [cytosol]

11. Cobalt transport via ABC system (COabc)
   ATP [cytosol] + H2O [cytosol] + Co2+ [extracellular space] → ADP [cytosol] + Co2+ [cytosol] + H+ [cytosol] + Phosphate [cytosol]
   Genes: WP_005038273.1 and WP_005038277.1 and WP_052572524.1

12. Chromate transport out via proton antiport (CRO4t3)
   H+ [extracellular space] + Chromate [cytosol] → H+ [cytosol] + Chromate [extracellular space]

13. Copper export via ATPase (Cut1), EC 3.6.3.4
   ATP [cytosol] + Cu2+ [cytosol] + H2O [cytosol] → ADP [cytosol] + H+ [cytosol] + Phosphate [cytosol] + Cu2+ [extracellular space]
   Genes: WP_005031920.1

14. Cytidine transport in via proton symport (CYTDt2)
   Cytidine [extracellular space] + H+ [extracellular space] → Cytidine [cytosol] + H+ [cytosol]
   Genes: WP_005032658.1

15. Dodecanoate transport via proton symport (DDCAt2pp)
   Dodecanoate (n-C12:0) [periplasm] + H+ [periplasm] → Dodecanoate (n-C12:0) [cytosol] + H+ [cytosol]

16. Dihydroxyacetone transport via facilitated diffusion (DHAt)
   Dihydroxyacetone [extracellular space] ⇌ Dihydroxyacetone [cytosol]

17. Iron (II) transport via ABC system (FE2abc)
   ATP [cytosol] + H2O [cytosol] + Fe2+ [extracellular space] → ADP [cytosol] + Fe2+ [cytosol] + H+ [cytosol] + Phosphate [cytosol]
   Genes: WP_005037037.1 or (WP_005037035.1 and WP_005037037.1)

18. Iron (III) transport via ABC system (FE3abc), EC 3.6.3.30
   ATP [cytosol] + H2O [cytosol] + Fe3+ [extracellular space] → ADP [cytosol] + Fe3+ [cytosol] + H+ [cytosol] + Phosphate [cytosol]
   Genes: (WP_005034531.1 and WP_005034535.1 and WP_005034543.1) or (WP_005034531.1 and WP_005034535.1 and WP_084053708.1) or (WP_005034531.1 and WP_005034543.1 and WP_005034544.1) or (WP_005034531.1 and WP_005034543.1 and WP_005036696.1) or (WP_005034531.1 and WP_005034544.1 and WP_084053708.1) or (WP_005034531.1 and WP_005036696.1 and WP_084053708.1)

19. Galactitol transport via PEP:Pyr PTS (GALTpts)
   Phosphoenolpyruvate [cytosol] + Galactitol [extracellular space] → Galactitol 1-phosphate [cytosol] + Pyruvate [cytosol]

20. D-galacturonate transport via proton symport, reversible (GALURt2r)
   D-Galacturonate [extracellular space] + H+ [extracellular space] ⇌ D-Galacturonate [cytosol] + H+ [cytosol]
   Genes: WP_005035681.1 or WP_005035683.1

21. D-glucuronate transport via proton symport, reversible (GLCURt2r)
   D-Glucuronate [extracellular space] + H+ [extracellular space] ⇌ D-Glucuronate [cytosol] + H+ [cytosol]
   Genes: WP_005035681.1 or WP_005035683.1

22. Glycine betaine transport via proton symport, reversible (GLYBt2r)
   Glycine betaine [extracellular space] + H+ [extracellular space] ⇌ Glycine betaine [cytosol] + H+ [cytosol]

23. Hexadecanoate transport via proton symport (HDCAt2pp)
   H+ [periplasm] + Hexadecanoate (n-C16:0) [periplasm] → H+ [cytosol] + Hexadecanoate (n-C16:0) [cytosol]
   Genes: WP_084053801.1

24. Hexanesulfonate transport via ABC system (HEXSabc)
   ATP [cytosol] + H2O [cytosol] + Hexanesulfonate [extracellular space] → ADP [cytosol] + H+ [cytosol] + Phosphate [cytosol] + Hexanesulfonate [cytosol]

25. Indoleacetaldehyde transport  extracellular (ID3ACALDt)
   Indole 3 acetaldehyde [cytosol] ⇌ Indole 3 acetaldehyde [extracellular space]

26. L-isoleucine transport via ABC system (ILEabc)
   ATP [cytosol] + H2O [cytosol] + L-Isoleucine [extracellular space] → ADP [cytosol] + H+ [cytosol] + L-Isoleucine [cytosol] + Phosphate [cytosol]
   Genes: WP_005037048.1 and WP_005037050.1 and WP_005037052.1 and WP_005037054.1 and WP_005037056.1

27. L-leucine transport via ABC system (LEUabc)
   ATP [cytosol] + H2O [cytosol] + L-Leucine [extracellular space] → ADP [cytosol] + H+ [cytosol] + L-Leucine [cytosol] + Phosphate [cytosol]
   Genes: WP_005037048.1 and WP_005037050.1 and WP_005037052.1 and WP_005037054.1 and WP_005037056.1

28. L lysine transport out via proton antiport reversible (LYSt3r)
   L-Lysine [cytosol] + H+ [extracellular space] → H+ [cytosol] + L-Lysine [extracellular space]
   Genes: WP_005035092.1

29. Maltose transport via ABC system (MALTabc), EC 3.6.3.19
   ATP [cytosol] + H2O [cytosol] + Maltose [extracellular space] → ADP [cytosol] + H+ [cytosol] + Maltose [cytosol] + Phosphate [cytosol]

30. MAN6P transport inout via proton symport (MAN6Pt6)
   H+ [extracellular space] + D-Mannose 6-phosphate [extracellular space] ⇌ H+ [cytosol] + D-Mannose 6-phosphate [cytosol]

31. Magnesium transport in/out via permease (no H+) (MGt5)
   Magnesium [extracellular space] → Magnesium [cytosol]
   Genes: WP_005032346.1

32. Ammonia ireversible transport (periplasm) (NH4tpp_1)
   H+ [periplasm] + Ammonium [periplasm] → H+ [cytosol] + Ammonium [cytosol]
   Genes: WP_005035262.1

33. Octadecanoate transport via proton symport (OCDCAt2pp)
   H+ [periplasm] + Octadecanoate (n-C18:0) [periplasm] → H+ [cytosol] + Octadecanoate (n-C18:0) [cytosol]

34. Octadecenoate transport via proton symport (OCDCEAt2pp)
   H+ [periplasm] + Octadecenoate (n-C18:1) [periplasm] → H+ [cytosol] + Octadecenoate (n-C18:1) [cytosol]

35. L phenylalanine reversible transport via proton symport (PHEt2r)
   H+ [extracellular space] + L-Phenylalanine [extracellular space] ⇌ H+ [cytosol] + L-Phenylalanine [cytosol]

36. Phosphate transport via ABC system (PIabc), EC 3.6.3.27
   ATP [cytosol] + H2O [cytosol] + Phosphate [extracellular space] → ADP [cytosol] + H+ [cytosol] + 2 Phosphate [cytosol]
   Genes: WP_005032085.1 or WP_005033253.1

37. Sulfate transport in via proton symport (SO4t2)
   H+ [extracellular space] + Sulfate [extracellular space] → H+ [cytosol] + Sulfate [cytosol]
   Genes: WP_026938895.1

38. Sulfur diffusion (St)
   Sulfur [extracellular space] ⇌ Sulfur [cytosol]
   Genes: none (spontaneous)

39. Sulfate transport via ABC system (SULabc), EC 3.6.3.25
   ATP [cytosol] + H2O [cytosol] + Sulfate [extracellular space] → ADP [cytosol] + H+ [cytosol] + Phosphate [cytosol] + Sulfate [cytosol]
   Genes: WP_005036832.1

40. Thymidine transport in via proton symport (THMDt2)
   H+ [extracellular space] + Thymidine [extracellular space] → H+ [cytosol] + Thymidine [cytosol]
   Genes: WP_005032658.1

41. Uracil transport in via proton symport (URAt2)
   H+ [extracellular space] + Uracil [extracellular space] → H+ [cytosol] + Uracil [cytosol]
   Genes: WP_005033859.1

42. Urate permease (URATEt_1)
   H+ [extracellular space] + Urate [extracellular space] ⇌ H+ [cytosol] + Urate [cytosol]
   Genes: WP_005031419.1

43. L-valine transport via ABC system (VALabc)
   ATP [cytosol] + H2O [cytosol] + L-Valine [extracellular space] → ADP [cytosol] + H+ [cytosol] + Phosphate [cytosol] + L-Valine [cytosol]
   Genes: WP_005037048.1 and WP_005037050.1 and WP_005037052.1 and WP_005037054.1 and WP_005037056.1

44. Xanthine transport in via proton symport (XANt2)
   H+ [extracellular space] + Xanthine [extracellular space] → H+ [cytosol] + Xanthine [cytosol]
   Genes: WP_005031419.1

45. Zinc transport out via antiport (ZN2t4)
   Zinc [cytosol] + H+ [extracellular space] + Potassium [extracellular space] → H+ [cytosol] + Potassium [cytosol] + Zinc [extracellular space]
   Genes: WP_005037944.1

Genes: WP_005037048.1, WP_005037050.1, WP_005037052.1, WP_005037054.1, WP_005037056.1, WP_005037944.1, WP_005038273.1, WP_005038277.1, WP_052572524.1, WP_005031920.1, WP_005032658.1, WP_005037037.1, WP_005037035.1, WP_005034531.1, WP_005034535.1, WP_005034543.1, WP_084053708.1, WP_005034544.1, WP_005036696.1, WP_005035681.1, WP_005035683.1, WP_084053801.1, WP_005035092.1, WP_005032346.1, WP_005035262.1, WP_005032085.1, WP_005033253.1, WP_026938895.1, WP_005036832.1, WP_005033859.1, WP_005031419.1